D-gluconate degradation in Phanerochaete carnosa HHB-10118-sp

Class: Carbohydrate acid metabolism. Proteins placed by automatic annotation (unreviewed entries).

Member: gluconokinase (EC 2.7.1.12). Genes: PHACADRAFT_258639 (K5WW07)
  D-gluconate + ATP = 6-phospho-D-gluconate + ADP + H(+) [RHEA:19433]
